L-homocysteine biosynthesis in Tsukamurella conjunctivitidis

Class: Amino-acid biosynthesis. Proteins placed by automatic annotation (unreviewed entries).

Sub-pathway: L-homocysteine from S-adenosyl-L-homocysteine
Step 1 of 1: adenosylhomocysteinase (EC 3.13.2.1). Genes: ahcY (FK530_10365, A0A5C5S2Z2)
  S-adenosyl-L-homocysteine + H2O = L-homocysteine + adenosine [RHEA:21708]
